N(7)-methylguanine-tRNA biosynthesis in Staphylococcus rostri

Class: tRNA modification. Proteins placed by automatic annotation (unreviewed entries).

Member: tRNA (guanine(46)-N(7))-methyltransferase (EC 2.1.1.33). Genes: trmB (CD122_01475, A0A2K3YVY3)
  guanosine(46) in tRNA + S-adenosyl-L-methionine = N(7)-methylguanosine(46) in tRNA + S-adenosyl-L-homocysteine [RHEA:42708]
